Methane metabolism in [Mycoplasma] sp. CAG:877 (metagenomic species pangenome msp_1141)
Subsystem of Gut microbiome atlas model msp_1141, a genome-scale metabolic model of [Mycoplasma] sp. CAG:877 (metagenomic species pangenome msp_1141). It holds 3 reactions.
The model file names no subsystems; reactions are grouped by the subsystem or pathway that their identifiers have in BiGG, VMH, KEGG or MetaCyc, so a group may be only a fragment of its pathway.

- ATP + D-fructose-6-phosphate → ADP + D-fructose-1,6-bisphosphate in the cytosol. ATP:D-fructose-6-phosphate 1-phosphotransferase (EC 2.7.1.11), no gene assigned.
- D-fructose-1,6-bisphosphate ⇌ Glycerone-phosphate + Glyceraldehyde3-phosphate in the cytosol. D-Fructose-1,6-bisphosphate D-glyceraldehyde-3-phosphate-lyase (EC 4.1.2.13), no gene assigned.
- Coenzyme F420 + H2 → Reduced coenzyme F420 in the cytosol. Hydrogen:(acceptor) oxidoreductase (EC 1.12.98.1), no gene assigned.